Arginine and proline metabolism in Nonomuraea jiangxiensis CGMCC 4 6533
Subsystem of EMBL GEMs Nonomuraea jiangxiensis CGMCC 4 6533, a genome-scale metabolic model of Nonomuraea jiangxiensis CGMCC 4 6533. It holds 44 reactions and 55 genes.
The model file names no subsystems; reactions are grouped by the subsystem or pathway that their identifiers have in BiGG, VMH, KEGG or MetaCyc, so a group may be only a fragment of its pathway.

1. Acetylornithine deacetylase (ACODA), EC 3.5.1.16
   N2-Acetyl-L-ornithine + H2O → Acetate + Ornithine  (cytosol)
   Genes: WP_090930290.1 or WP_090940381.1 or WP_090946258.1

2. Ornithine carbamoyltransferase (OCBT), EC 2.1.3.3
   Carbamoyl phosphate + Ornithine ⇌ L-Citrulline + H+ + Phosphate  (cytosol)
   Genes: WP_090945446.1

3. Argininosuccinate synthase (ARGSS), EC 6.3.4.5
   L-Aspartate + ATP + L-Citrulline → AMP + N(omega)-(L-Arginino)succinate + H+ + Diphosphate  (cytosol)
   Genes: WP_090928708.1

4. Argininosuccinate lyase (ARGSL), EC 4.3.2.1
   N(omega)-(L-Arginino)succinate ⇌ L-Arginine + Fumarate  (cytosol)
   Genes: WP_090928708.1 or WP_090945448.1

5. Arginine decarboxylase (ARGDC), EC 4.1.1.19
   L-Arginine + H+ → Agmatine + CO2  (cytosol)
   Genes: WP_090945472.1

6. Agmatinase (AGMT), EC 3.5.3.11
   Agmatine + H2O → Putrescine + Urea  (cytosol)
   Genes: WP_090928784.1 or WP_090929593.1 or WP_090932921.1 or WP_090946571.1

7. Putrescine Transaminase (PTRCTA), EC 2.6.1.82
   2-Oxoglutarate + Putrescine → 4-Aminobutanal + L-Glutamate  (cytosol)
   Genes: WP_090934021.1

8. Aminobutyraldehyde dehydrogenase (ABUTD), EC 1.2.1.3
   4-Aminobutanal + H2O + NAD+ → 4-Aminobutanoate + 2 H+ + NADH  (cytosol)
   Genes: WP_090931621.1 or WP_090944750.1 or WP_090946567.1

9. 4-aminobutyrate transaminase (ABTA), EC 2.6.1.19
   4-Aminobutanoate + 2-Oxoglutarate → L-Glutamate + Succinic semialdehyde  (cytosol)
   Genes: WP_090938922.1 or WP_090945832.1 or WP_090946747.1

10. N-acetylglutamate synthase (ACGS), EC 2.3.1.1
   Acetyl-CoA + L-Glutamate → N-Acetyl-L-glutamate + CoA + H+  (cytosol)
   Genes: WP_090937157.1 or WP_090945443.1

11. Acetylglutamate kinase (ACGK), EC 2.7.2.8
   N-Acetyl-L-glutamate + ATP → N-Acetyl-L-glutamyl 5-phosphate + ADP  (cytosol)
   Genes: WP_090945444.1

12. N-acetyl-g-glutamyl-phosphate reductase (AGPR), EC 1.2.1.38
   N-Acetyl-L-glutamate 5-semialdehyde + NADP+ + Phosphate ⇌ N-Acetyl-L-glutamyl 5-phosphate + H+ + NADPH  (cytosol)
   Genes: WP_090945442.1

13. Acetylornithine transaminase (ACOTA), EC 2.6.1.11
   N2-Acetyl-L-ornithine + 2-Oxoglutarate ⇌ N-Acetyl-L-glutamate 5-semialdehyde + L-Glutamate  (cytosol)
   Genes: WP_090945445.1

14. N-acetylornithine deacetylase (NACODA)
   N-Acetyl-L-glutamate 5-semialdehyde + H2O → Acetate + L-Glutamate 5-semialdehyde  (cytosol)
   Genes: WP_090946258.1

15. L-glutamate 5-semialdehyde dehydratase (spontaneous) (G5SADs)
   L-Glutamate 5-semialdehyde → 1-Pyrroline-5-carboxylate + H+ + H2O  (cytosol)
   Genes: none (spontaneous)

16. 1-pyrroline-5-carboxylate dehydrogenase (P5CD), EC 1.5.1.12
   1-Pyrroline-5-carboxylate + 2 H2O + NAD+ → L-Glutamate + H+ + NADH  (cytosol)
   Genes: WP_090928095.1 or WP_090936958.1

17. Glutamate 5-kinase (GLU5K), EC 2.7.2.11
   ATP + L-Glutamate → ADP + L-Glutamate 5-phosphate  (cytosol)
   Genes: WP_090946537.1

18. Glutamate-5-semialdehyde dehydrogenase (G5SD), EC 1.2.1.41
   L-Glutamate 5-phosphate + H+ + NADPH → L-Glutamate 5-semialdehyde + NADP+ + Phosphate  (cytosol)
   Genes: WP_090946514.1

19. Glutamate 5 semialdehyde dehydrogenase (G5SD2), EC 1.2.1.41
   L-Glutamate 5-phosphate + H+ + NADH → L-Glutamate 5-semialdehyde + NAD+ + Phosphate  (cytosol)
   Genes: WP_090946514.1

20. 2-keto-4-methylthiobutyrate transamination (UNK3), EC 2.6.1.5, 2.6.1.57
   L-Glutamate + 2-keto-4-methylthiobutyrate → 2-Oxoglutarate + L-Methionine  (cytosol)
   Genes: WP_090927815.1

21. Ornithine transaminase (ORNTA), EC 2.6.1.13
   2-Oxoglutarate + Ornithine → L-Glutamate + L-Glutamate 5-semialdehyde  (cytosol)
   Genes: WP_090928032.1 or WP_090934021.1

22. Pyrroline-5-carboxylate reductase (P5CR), EC 1.5.1.2
   1-Pyrroline-5-carboxylate + 2 H+ + NADPH → NADP+ + L-Proline  (cytosol)
   Genes: WP_090934494.1 or WP_090945207.1

23. Proline dehydrogenase (PROD2), EC 1.5.99.8
   FAD + L-Proline → 1-Pyrroline-5-carboxylate + FADH2 + H+  (cytosol)
   Genes: WP_090928095.1 or WP_090936961.1

24. Pyrroline-5-carboxylate reductase(nadh) (P5CRx), EC 1.5.99.8
   1-Pyrroline-5-carboxylate + 2 H+ + NADH → NAD+ + L-Proline  (cytosol)
   Genes: WP_090945207.1

25. Gamma-hydroxybutyrate dehydrogenase (NADH) (GHBDHx), EC 1.1.1.61
   H+ + NADH + Succinic semialdehyde ⇌ Gamma-hydroxybutyrate + NAD+  (cytosol)
   Genes: WP_090945583.1

26. Succinate-semialdehyde dehydrogenase (NAD) (SSALx), EC 1.2.1.24
   H2O + NAD+ + Succinic semialdehyde → 2 H+ + NADH + Succinate  (cytosol)
   Genes: WP_090928090.1 or WP_090928931.1 or WP_090947319.1 or (WP_090930397.1 and WP_090944753.1)

27. Succinate-semialdehyde dehydrogenase (NADP) (SSALy), EC 1.2.1.79
   H2O + NADP+ + Succinic semialdehyde → 2 H+ + NADPH + Succinate  (cytosol)
   Genes: WP_090928931.1 or WP_090930397.1 or WP_090934087.1 or WP_090942145.1 or WP_090944753.1 or WP_090946325.1 or WP_090947319.1 or (WP_090930397.1 and WP_090944753.1)

28. Spermidine synthase (SPMS), EC 2.5.1.16
   S-Adenosylmethioninamine + Putrescine → 5-Methylthioadenosine + H+ + Spermidine  (cytosol)

29. Methylthioadenosine nucleosidase (MTAN), EC 3.2.2.9
   5-Methylthioadenosine + H2O → 5-Methylthio-D-ribose + Adenine  (cytosol)
   Genes: WP_090945343.1

30. 5-methylthioribose kinase (MTRK), EC 2.7.1.100
   5-Methylthio-D-ribose + ATP → ADP + H+ + 5-Methylthio-5-deoxy-D-ribose 1-phosphate  (cytosol)
   Genes: WP_090937913.1

31. 5-methylthioribose-1-phosphate isomerase (MTRI), EC 5.3.1.23
   5-Methylthio-5-deoxy-D-ribose 1-phosphate ⇌ 5-Methylthio-5-deoxy-D-ribulose 1-phosphate  (cytosol)
   Genes: WP_090937138.1

32. 5-Methylthio-5-deoxy-D-ribulose 1-phosphate dehydratase (MDRPD), EC 4.2.1.109
   5-Methylthio-5-deoxy-D-ribulose 1-phosphate → H2O + 2,3-diketo-5-methylthio-1-phosphopentane  (cytosol)
   Genes: WP_090937916.1

33. 2,3-diketo-5-methylthio-1-phosphopentane degradation reaction (DKMPPD)
   H2O + O2 + 2,3-diketo-5-methylthio-1-phosphopentane → Formate + 2 H+ + Phosphate + 2-keto-4-methylthiobutyrate  (cytosol)

34. 2 3 diketo 5 methylthio 1 phosphopentane degradation reaction (DKMPPD2)
   3 H2O + 2,3-diketo-5-methylthio-1-phosphopentane → Formate + 6 H+ + Phosphate + 2-keto-4-methylthiobutyrate  (cytosol)

35. 5  methylthioadenosine phosphorylase (MTAP), EC 2.4.2.28
   5-Methylthioadenosine + Phosphate → Adenine + 5-Methylthio-5-deoxy-D-ribose 1-phosphate  (cytosol)
   Genes: WP_090932705.1

36. L Arginine pyruvate transaminase (ARUH), EC 2.6.1.84
   L-Arginine + Pyruvate ⇌ L-Alanine + 2-Oxoarginine  (cytosol)
   Genes: WP_090944694.1

37. Oxoarginine decarboxylase (OARGDC), EC 4.1.1.75
   H+ + 2-Oxoarginine → CO2 + 4-Guanidinobutanal  (cytosol)
   Genes: WP_090945823.1

38. 4 Guanidinobutanoate (GDBTALDH), EC 1.2.1.54
   H2O + NAD+ + 4-Guanidinobutanal → 2 H+ + NADH + 4 Guanidinobutanoate  (cytosol)
   Genes: WP_090929521.1

39. 4-Guanidinobutanoate amidinohydrolase (GUDBUTNAH), EC 3.5.3.7
   H2O + 4 Guanidinobutanoate → 4-Aminobutanoate + Urea  (cytosol)
   Genes: WP_090946571.1

40. Ornithine cyclodeaminase (ORNCD), EC 4.3.1.12
   Ornithine → Ammonium + L-Proline  (cytosol)
   Genes: WP_090939858.1 or WP_090942866.1 or WP_090944704.1

41. Ornithine Decarboxylase (ORNDC), EC 4.1.1.17
   H+ + Ornithine → CO2 + Putrescine  (cytosol)
   Genes: WP_090939861.1

42. Adenosylmethionine decarboxylase (ADMDC), EC 4.1.1.50
   S-Adenosyl-L-methionine + H+ → S-Adenosylmethioninamine + CO2  (cytosol)

43. Aminopeptidase (pro-gly) (AMPTASEPG)
   H2O + L-Prolinylglycine → Glycine + L-Proline  (cytosol)
   Genes: WP_090932247.1

44. Carbamoyl-phosphate synthase (glutamine-hydrolysing) (CBPS), EC 6.3.5.5
   2 ATP + L-Glutamine + H2O + Bicarbonate → 2 ADP + Carbamoyl phosphate + L-Glutamate + 2 H+ + Phosphate  (cytosol)
   Genes: WP_090930628.1

Genes: WP_090938922.1, WP_090945832.1, WP_090946747.1, WP_090931621.1, WP_090944750.1, WP_090946567.1, WP_090945444.1, WP_090937157.1, WP_090945443.1, WP_090930290.1, WP_090940381.1, WP_090946258.1, WP_090945445.1, WP_090928784.1, WP_090929593.1, WP_090932921.1, WP_090946571.1, WP_090945442.1, WP_090932247.1, WP_090945472.1, WP_090928708.1, WP_090945448.1, WP_090944694.1, WP_090930628.1, WP_090946514.1, WP_090929521.1, WP_090945583.1, WP_090946537.1, WP_090937916.1, WP_090945343.1, WP_090932705.1, WP_090937138.1, WP_090937913.1, WP_090945823.1, WP_090945446.1, WP_090939858.1, WP_090942866.1, WP_090944704.1, WP_090939861.1, WP_090928032.1, WP_090934021.1, WP_090928095.1, WP_090936958.1, WP_090934494.1, WP_090945207.1, WP_090936961.1, WP_090928090.1, WP_090928931.1, WP_090947319.1, WP_090930397.1, WP_090944753.1, WP_090934087.1, WP_090942145.1, WP_090946325.1, WP_090927815.1